One subsystem of EMBL GEMs Litoreibacter albidus DSM 26922, a genome-scale metabolic model of Litoreibacter albidus DSM 26922: 22 reactions and 21 genes.
The model file names no subsystems; reactions are grouped by the subsystem or pathway that their identifiers have in BiGG, VMH, KEGG or MetaCyc, so a group may be only a fragment of its pathway.

1. Adenylosuccinate synthase, EC 6.3.4.4
   L-Aspartate + GTP + IMP -> N6-(1,2-Dicarboxyethyl)-AMP + GDP + 2 H+ + Phosphate  (cytosol)
   Genes: WP_089944550.1

2. Adenylsuccinate lyase, EC 4.3.2.2
   N6-(1,2-Dicarboxyethyl)-AMP <-> AMP + Fumarate  (cytosol)
   Genes: WP_089944393.1

3. Adenylosuccinate lyase, EC 4.3.2.2
   (S)-2-[5-Amino-1-(5-phospho-D-ribosyl)imidazole-4-carboxamido]succinate <-> 5-Amino-1-(5-Phospho-D-ribosyl)imidazole-4-carboxamide + Fumarate  (cytosol)
   Genes: WP_089944393.1

4. Phosphoribosylaminoimidazolecarboxamide formyltransferase, EC 2.1.2.3
   10-Formyltetrahydrofolate + 5-Amino-1-(5-Phospho-D-ribosyl)imidazole-4-carboxamide <-> 5-Formamido-1-(5-phospho-D-ribosyl)imidazole-4-carboxamide + 5,6,7,8-Tetrahydrofolate  (cytosol)
   Genes: WP_089948101.1

5. IMP cyclohydrolase, EC 3.5.4.10
   H2O + IMP <-> 5-Formamido-1-(5-phospho-D-ribosyl)imidazole-4-carboxamide  (cytosol)
   Genes: WP_089948101.1

6. Phosphoribosylglycinamide formyltransferase, EC 2.1.2.2
   10-Formyltetrahydrofolate + N1-(5-Phospho-D-ribosyl)glycinamide <-> N2-Formyl-N1-(5-phospho-D-ribosyl)glycinamide + H+ + 5,6,7,8-Tetrahydrofolate  (cytosol)
   Genes: WP_089946807.1

7. Phosphoribosylformylglycinamidine synthase, EC 6.3.5.3
   ATP + N2-Formyl-N1-(5-phospho-D-ribosyl)glycinamide + L-Glutamine + H2O -> ADP + 2-(Formamido)-N1-(5-phospho-D-ribosyl)acetamidine + L-Glutamate + H+ + Phosphate  (cytosol)
   Genes: WP_089945049.1 or WP_089946791.1

8. Phosphoribosylaminoimidazole synthase, EC 6.3.3.1
   ATP + 2-(Formamido)-N1-(5-phospho-D-ribosyl)acetamidine -> ADP + 5-amino-1-(5-phospho-D-ribosyl)imidazole + 2 H+ + Phosphate  (cytosol)
   Genes: WP_089946808.1

9. Phosphoribosylaminoimidazole carboxylase, EC 6.3.4.18
   5-amino-1-(5-phospho-D-ribosyl)imidazole + ATP + Bicarbonate -> 5-phosphoribosyl-5-carboxyaminoimidazole + ADP + H+ + Phosphate  (cytosol)
   Genes: WP_089947257.1

10. Phosphoribosylaminoimidazole carboxylase (mutase rxn), EC 5.4.99.18
   5-amino-1-(5-phospho-D-ribosyl)imidazole-4-carboxylate <-> 5-phosphoribosyl-5-carboxyaminoimidazole  (cytosol)
   Genes: WP_089947256.1

11. Aspartate carbamoyltransferase, EC 2.1.3.2
   L-Aspartate + Carbamoyl phosphate -> N-Carbamoyl-L-aspartate + H+ + Phosphate  (cytosol)
   Genes: WP_089947614.1

12. Dihydroorotase, EC 3.5.2.3
   (S)-Dihydroorotate + H2O <-> N-Carbamoyl-L-aspartate + H+  (cytosol)
   Genes: WP_089946867.1 or WP_089947616.1

13. CTP synthase (glutamine), EC 6.3.4.2
   ATP + L-Glutamine + H2O + UTP -> ADP + CTP + L-Glutamate + 2 H+ + Phosphate  (cytosol)
   Genes: WP_089944544.1

14. Dihydoorotic acid dehydrogenase  irreversible, EC 1.3.99.11
   (S)-Dihydroorotate + O2 -> Hydrogen peroxide + Orotate  (cytosol)

15. Orotate phosphoribosyltransferase, EC 2.4.2.10
   Orotidine 5'-phosphate + Diphosphate <-> Orotate + 5-Phospho-alpha-D-ribose 1-diphosphate  (cytosol)
   Genes: WP_089946868.1

16. Glutamine phosphoribosyldiphosphate amidotransferase, EC 2.4.2.14
   L-Glutamine + H2O + 5-Phospho-alpha-D-ribose 1-diphosphate -> L-Glutamate + Diphosphate + 5-Phospho-beta-D-ribosylamine  (cytosol)
   Genes: WP_089947086.1

17. Phosphoribosylglycinamide synthase, EC 6.3.4.13
   ATP + Glycine + 5-Phospho-beta-D-ribosylamine <-> ADP + N1-(5-Phospho-D-ribosyl)glycinamide + H+ + Phosphate  (cytosol)
   Genes: WP_089944597.1 or WP_089946808.1

18. IMP dehydrogenase, EC 1.1.1.205
   H2O + IMP + Nicotinamide adenine dinucleotide -> H+ + Nicotinamide adenine dinucleotide - reduced + Xanthosine 5'-phosphate  (cytosol)
   Genes: WP_089945214.1

19. GMP synthase, EC 6.3.5.2
   ATP + Ammonium + Xanthosine 5'-phosphate -> AMP + GMP + 2 H+ + Diphosphate  (cytosol)
   Genes: WP_089944516.1

20. GMP synthase, EC 6.3.5.2
   ATP + L-Glutamine + H2O + Xanthosine 5'-phosphate -> AMP + L-Glutamate + GMP + 2 H+ + Diphosphate  (cytosol)
   Genes: WP_089944516.1 or WP_089946744.1

21. Orotidine-5'-phosphate decarboxylase, EC 4.1.1.23
   H+ + Orotidine 5'-phosphate -> CO2 + UMP  (cytosol)
   Genes: WP_089948214.1

22. Phosphoribosylaminoimidazolesuccinocarboxamide synthase, EC 6.3.2.6
   5-amino-1-(5-phospho-D-ribosyl)imidazole-4-carboxylate + L-Aspartate + ATP -> (S)-2-[5-Amino-1-(5-phospho-D-ribosyl)imidazole-4-carboxamido]succinate + ADP + H+ + Phosphate  (cytosol)
   Genes: WP_089946796.1

Genes: WP_089944393.1, WP_089944550.1, WP_089948101.1, WP_089947257.1, WP_089947256.1, WP_089947614.1, WP_089944544.1, WP_089946867.1, WP_089947616.1, WP_089946807.1, WP_089947086.1, WP_089944516.1, WP_089946744.1, WP_089945214.1, WP_089948214.1, WP_089946868.1, WP_089944597.1, WP_089946808.1, WP_089946796.1, WP_089945049.1, WP_089946791.1

Subsystem: Purine and Pyrimidine Biosynthesis